TRNA-queuosine biosynthesis in Alloprevotella tannerae ATCC 51259

Class: tRNA modification. Proteins placed by automatic annotation (unreviewed entries).

Member: preQ1 synthase (EC 1.7.1.13). Genes: queF (GCWU000325_02675, C9LKB0)
  7-aminomethyl-7-carbaguanine + 2 NADP(+) = 7-cyano-7-carbaguanine + 2 NADPH + 3 H(+) [RHEA:13409]
Member: tRNA-guanosine(34) preQ1 transglycosylase (EC 2.4.2.29). Genes: tgt (GCWU000325_01799, C9LHU5)
  7-aminomethyl-7-carbaguanine + guanosine(34) in tRNA = 7-aminomethyl-7-carbaguanosine(34) in tRNA + guanine [RHEA:24104]
Member: S-adenosylmethionine:tRNA ribosyltransferase-isomerase (EC 2.4.99.17). Genes: queA (GCWU000325_01482, C9LGY1)
  7-aminomethyl-7-carbaguanosine(34) in tRNA + S-adenosyl-L-methionine = epoxyqueuosine(34) in tRNA + adenine + L-methionine + 2 H(+) [RHEA:32155]
